Pathway: Phenylalanine metabolism - Bradyrhizobium amphicarpaeae
KEGG pathway brq00360
Organism: Bradyrhizobium amphicarpaeae (Prokaryotes > Bacteria > Alphaproteobacteria > Bradyrhizobium)
Genes are placed on KEGG's reference pathway by orthology. The organism may not use every step.
Class: Metabolism > Amino acid metabolism

[Phenylacetate degradation, phenylaxetate => acetyl-CoA/succinyl-CoA (module M00878, partly present)]
(1) Phenylacetic acid => Phenylacetyl-CoA. ATP + Phenylacetic acid + CoA <=> AMP + Diphosphate + Phenylacetyl-CoA (R02539, EC 6.2.1.30). Catalysed by phenylacetate-CoA ligase: paaK (CIT40_08965).
(2) Phenylacetyl-CoA => 2-(1,2-Epoxy-1,2-dihydrophenyl)acetyl-CoA. Phenylacetyl-CoA + Oxygen + NADPH + H+ <=> 2-(1,2-Epoxy-1,2-dihydrophenyl)acetyl-CoA + H2O + NADP+ (R09838, EC 1.14.13.149). Catalysed by ring-1,2-phenylacetyl-CoA epoxidase subunit PaaA: paaA (CIT40_08935); ring-1,2-phenylacetyl-CoA epoxidase subunit PaaB: paaB (CIT40_08940); ring-1,2-phenylacetyl-CoA epoxidase subunit PaaC: paaC (CIT40_08945); ring-1,2-phenylacetyl-CoA epoxidase subunit PaaD: paaD (CIT40_08950); ring-1,2-phenylacetyl-CoA epoxidase subunit PaaE: paaE (CIT40_08955).
(3) 2-(1,2-Epoxy-1,2-dihydrophenyl)acetyl-CoA <=> 2-Oxepin-2(3H)-ylideneacetyl-CoA (R09837, EC 5.3.3.18). Catalysed by 2-(1,2-epoxy-1,2-dihydrophenyl)acetyl-CoA isomerase: CIT40_01670, CIT40_05490, CIT40_09195, CIT40_29410.
(4) 2-Oxepin-2(3H)-ylideneacetyl-CoA => 3-Oxo-5,6-dehydrosuberyl-CoA semialdehyde. Reaction R09836. No gene is listed for this step.
(5) 3-Oxo-5,6-dehydrosuberyl-CoA semialdehyde => 3-Oxo-5,6-dehydrosuberyl-CoA. Reaction R09820. No gene is listed for this step.
(6) 3-Oxo-5,6-dehydrosuberyl-CoA => 5-Carboxy-2-pentenoyl-CoA. 3-Oxo-5,6-dehydrosuberyl-CoA + CoA <=> 5-Carboxy-2-pentenoyl-CoA + Acetyl-CoA (R09839, EC 2.3.1.223). Catalysed by 2-(1,2-epoxy-1,2-dihydrophenyl)acetyl-CoA isomerase: CIT40_01670, CIT40_05490, CIT40_09195, CIT40_29410.
(7) 5-Carboxy-2-pentenoyl-CoA => (3S)-3-Hydroxyadipyl-CoA. 5-Carboxy-2-pentenoyl-CoA + H2O <=> (3S)-3-Hydroxyadipyl-CoA (R06942, EC 4.2.1.17). Catalysed by enoyl-CoA hydratase: CIT40_09675.
(8) (3S)-3-Hydroxyadipyl-CoA => 3-Oxoadipyl-CoA. (3S)-3-Hydroxyadipyl-CoA + NAD+ <=> 3-Oxoadipyl-CoA + NADH + H+ (R06941, EC 1.1.1.157). Catalysed by 3-hydroxybutyryl-CoA dehydrogenase: CIT40_02735, CIT40_22415, CIT40_23290.
(9) 3-Oxoadipyl-CoA => Succinyl-CoA. Reaction R00829. No gene is listed for this step.

[Further reactions]
  trans-Cinnamate => cis-3-(3-Carboxyethenyl)-3,5-cyclohexadiene-1,2-diol. trans-Cinnamate + Oxygen + NADH + H+ <=> cis-3-(3-Carboxyethenyl)-3,5-cyclohexadiene-1,2-diol + NAD+ (R06783, EC 1.14.12.19). Catalysed by 3-phenylpropionate/trans-cinnamate dioxygenase ferredoxin reductase component: CIT40_08685.
  trans-3-Hydroxycinnamate => trans-2,3-Dihydroxycinnamate. trans-3-Hydroxycinnamate + Oxygen + NADH + H+ <=> trans-2,3-Dihydroxycinnamate + H2O + NAD+ (R06787, EC 1.14.13.127). Catalysed by 3-(3-hydroxy-phenyl)propionate hydroxylase: CIT40_00690, CIT40_07930, CIT40_18475.
  3-(3-Hydroxyphenyl)propanoic acid => 3-(2,3-Dihydroxyphenyl)propanoate. 3-(3-Hydroxyphenyl)propanoic acid + Oxygen + NADH + H+ <=> 3-(2,3-Dihydroxyphenyl)propanoate + H2O + NAD+ (R06786, EC 1.14.13.127). Catalysed by 3-(3-hydroxy-phenyl)propionate hydroxylase: CIT40_00690, CIT40_07930, CIT40_18475.
  Phenylpropanoate => cis-3-(Carboxy-ethyl)-3,5-cyclo-hexadiene-1,2-diol. Phenylpropanoate + Oxygen + NADH + H+ <=> cis-3-(Carboxy-ethyl)-3,5-cyclo-hexadiene-1,2-diol + NAD+ (R06782, EC 1.14.12.19). Catalysed by 3-phenylpropionate/trans-cinnamate dioxygenase ferredoxin reductase component: CIT40_08685.
  Phenylacetyl-CoA => Phenylacetic acid. Phenylacetyl-CoA + H2O <=> Phenylacetic acid + CoA (R09840, EC 3.1.2.-). Catalysed by acyl-CoA thioesterase: paaI (CIT40_08960).
  Phenyllactate <=> Phenylpyruvate. Phenyllactate + NAD+ <=> Phenylpyruvate + NADH + H+ (R01370, EC 1.1.1.237). Catalysed by hydroxycarboxylate dehydrogenase B: CIT40_09065.
  Phenylpyruvate <=> L-Phenylalanine. L-Phenylalanine + 2-Oxoglutarate <=> Phenylpyruvate + L-Glutamate (R00694, EC 2.6.1.1, 2.6.1.9). Catalysed by aspartate aminotransferase: CIT40_04415; histidinol-phosphate aminotransferase: hisC (CIT40_02830).
  D-Phenylalanine => Phenylpyruvate. D-Phenylalanine + H2O + Quinone <=> Phenylpyruvate + Ammonia + Hydroquinone (R01374, EC 1.4.5.1). Catalysed by D-amino-acid dehydrogenase: CIT40_05455, CIT40_25870.
  Phenylpyruvate => 2-Hydroxyphenylacetate. Phenylpyruvate + Oxygen <=> 2-Hydroxyphenylacetate + CO2 (R01372, EC 1.13.11.27). Catalysed by 4-hydroxyphenylpyruvate dioxygenase: hppD (CIT40_00725).
  D-Phenylalanine <=> Phenylpyruvate. D-Phenylalanine + 2-Oxoglutarate <=> Phenylpyruvate + D-Glutamate (R01582, EC 2.6.1.21). Catalysed by D-alanine transaminase: CIT40_03495.
  2-Phenylacetamide => Phenylacetic acid. 2-Phenylacetamide + H2O <=> Phenylacetic acid + Ammonia (R02540, EC 3.5.1.4). Catalysed by amidase: CIT40_01135, CIT40_01400, CIT40_04945, CIT40_09050, CIT40_11355, CIT40_12145, CIT40_25505, CIT40_28415, CIT40_30615.
  L-Phenylalanine => 2-Phenylacetamide. L-Phenylalanine + Oxygen <=> 2-Phenylacetamide + CO2 (R00698, EC 1.11.1.21). Catalysed by catalase-peroxidase: katG (CIT40_31525).
  L-Phenylalanine => Phenethylamine. L-Phenylalanine <=> Phenethylamine + CO2 (R00699, EC 4.1.1.28). Catalysed by aromatic-L-amino-acid/L-tryptophan decarboxylase: CIT40_21215.
  Phenethylamine <=> Phenylacetaldehyde. Phenethylamine + Oxygen + H2O <=> Phenylacetaldehyde + Ammonia + Hydrogen peroxide (R02613, EC 1.4.3.4). Catalysed by monoamine oxidase: CIT40_32760.
  Phenyllactate <=> Phenylpyruvate. Phenyllactate + NADP+ <=> Phenylpyruvate + NADPH + H+ (R01371, EC 1.1.1.237). Catalysed by hydroxycarboxylate dehydrogenase B: CIT40_09065.

[Compounds on the reference map, across all species]
Pyruvate; Acetyl-CoA; Succinate; L-Phenylalanine; L-Tyrosine; Acetaldehyde; Succinyl-CoA; Fumarate; Phenylpyruvate; trans-Cinnamate; Benzoyl-CoA; Phenylacetyl-CoA; 2-Hydroxy-2,4-pentadienoate; Phenylacetaldehyde; 4-Hydroxyphenylacetate; 3-(2-Hydroxyphenyl)propanoate; trans-2-Hydroxycinnamate; alpha-Oxo-benzeneacetic acid; 3-Oxoadipyl-CoA; D-Phenylalanine; 2-Phenylacetamide; 2-Hydroxy-3-phenylpropenoate; N-Acetyl-L-phenylalanine; 4-Hydroxy-2-oxopentanoate; 3-(2,3-Dihydroxyphenyl)propanoate; Phenylacetylglutamine; 2-Hydroxy-6-oxonona-2,4-diene-1,9-dioate; Phenethylamine; 3-Hydroxyphenylacetate; Phenylacetylglycine; Phenyllactate; Phenylpropanoate; 2-Hydroxyphenylacetate; Phenylethyl alcohol; 2,6-Dihydroxyphenylacetate; Phenylacetic acid; 3-(3-Hydroxyphenyl)propanoic acid; cis-3-(Carboxy-ethyl)-3,5-cyclo-hexadiene-1,2-diol; trans-3-Hydroxycinnamate; cis-3-(3-Carboxyethenyl)-3,5-cyclohexadiene-1,2-diol; trans-2,3-Dihydroxycinnamate; 2-Hydroxy-6-ketononatrienedioate; 5-Carboxy-2-pentenoyl-CoA; (3S)-3-Hydroxyadipyl-CoA; Phenylglyoxylyl-CoA; 3-Oxo-5,6-dehydrosuberyl-CoA; 3-Oxo-5,6-dehydrosuberyl-CoA semialdehyde; 2-Oxepin-2(3H)-ylideneacetyl-CoA; 2-(1,2-Epoxy-1,2-dihydrophenyl)acetyl-CoA; Polyporic acid; Ascocorynin

[Related pathways]
  Glycolysis / Gluconeogenesis; Citrate cycle (TCA cycle); Tyrosine metabolism; Benzoate degradation; Phenylalanine, tyrosine and tryptophan biosynthesis; Styrene degradation
